Organism: Lactuca sativa
Source: MapMan bin assignment (PLAZA 5.0)

Genes assigned to this bin (1):
- Lsat_1_v5_gn_6_97640

MapMan bin: DNA damage response > base excision repair (BER) > oxoguanine DNA glycosylase (OGG1)
Identifier: 14.5.2
Parent bin: DNA damage response > base excision repair (BER)
